Ectoine biosynthesis in Streptomyces inhibens

Class: Amine and polyamine biosynthesis. Proteins placed by automatic annotation (unreviewed entries).

Sub-pathway: L-ectoine from L-aspartate 4-semialdehyde
Step 1 of 3: diaminobutyrate--2-oxoglutarate transaminase (EC 2.6.1.76). Genes: ectB (DY245_35735, A0A371PTQ8)
  L-2,4-diaminobutanoate + 2-oxoglutarate = L-aspartate 4-semialdehyde + L-glutamate [RHEA:11160]
Step 2 of 3: diaminobutyrate acetyltransferase (EC 2.3.1.178). Genes: ectA (DY245_35730, A0A371PTU7)
  L-2,4-diaminobutanoate + acetyl-CoA = (2S)-4-acetamido-2-aminobutanoate + CoA + H(+) [RHEA:16901]
Step 3 of 3: ectoine synthase (EC 4.2.1.108). Genes: ectC (DY245_35740, A0A371PUD4)
  (2S)-4-acetamido-2-aminobutanoate = L-ectoine + H2O [RHEA:17281]
